A KEGG organism pathway
Organism: Plasmodium berghei (Eukaryotes > Protists > Alveolates > Apicomplexans)
Projected from a reference pathway through KEGG orthologs, so not all of it need apply to this organism.

[Reaction sequence 1 (genes listed for only part of it)]
1. D-Glyceraldehyde 3-phosphate + Pyruvate <=> 1-Deoxy-D-xylulose 5-phosphate. Pyruvate + D-Glyceraldehyde 3-phosphate <=> 1-Deoxy-D-xylulose 5-phosphate + CO2 (R05636, EC 2.2.1.7). Catalysed by 1-deoxy-D-xylulose-5-phosphate synthase: PBANKA_1351000 (55151860).
2. 1-Deoxy-D-xylulose 5-phosphate => 2-C-Methyl-D-erythritol 4-phosphate. 2-C-Methyl-D-erythritol 4-phosphate + NADP+ <=> 1-Deoxy-D-xylulose 5-phosphate + NADPH + H+ (R05688, EC 1.1.1.267). Catalysed by 1-deoxy-D-xylulose-5-phosphate reductoisomerase: PBANKA_1330600 (55151652).
3. 2-C-Methyl-D-erythritol 4-phosphate => 4-(Cytidine 5'-diphospho)-2-C-methyl-D-erythritol. Reaction R05633. No gene is listed for this step.
4. 4-(Cytidine 5'-diphospho)-2-C-methyl-D-erythritol => 2-Phospho-4-(cytidine 5'-diphospho)-2-C-methyl-D-erythritol. 4-(Cytidine 5'-diphospho)-2-C-methyl-D-erythritol + ATP <=> 2-Phospho-4-(cytidine 5'-diphospho)-2-C-methyl-D-erythritol + ADP (R05634, EC 2.7.1.148). Catalysed by 4-diphosphocytidyl-2-C-methyl-D-erythritol kinase: PBANKA_1102800 (55150390).
5. 2-Phospho-4-(cytidine 5'-diphospho)-2-C-methyl-D-erythritol => 2-C-Methyl-D-erythritol 2,4-cyclodiphosphate. 2-Phospho-4-(cytidine 5'-diphospho)-2-C-methyl-D-erythritol <=> 2-C-Methyl-D-erythritol 2,4-cyclodiphosphate + CMP (R05637, EC 4.6.1.12). Catalysed by 2-C-methyl-D-erythritol 2,4-cyclodiphosphate synthase: PBANKA_0306400 (55147987).
6. 2-C-Methyl-D-erythritol 2,4-cyclodiphosphate => 1-Hydroxy-2-methyl-2-butenyl 4-diphosphate. 2-C-Methyl-D-erythritol 2,4-cyclodiphosphate + 2 Reduced ferredoxin <=> 1-Hydroxy-2-methyl-2-butenyl 4-diphosphate + H2O + 2 Oxidized ferredoxin (R08689, EC 1.17.7.1). Catalysed by (E)-4-hydroxy-3-methylbut-2-enyl-diphosphate synthase: PBANKA_0507000 (55148374). Alternatively: 1-Hydroxy-2-methyl-2-butenyl 4-diphosphate + H2O + Oxidized flavodoxin <=> 2-C-Methyl-D-erythritol 2,4-cyclodiphosphate + Reduced flavodoxin (R10859, EC 1.17.7.3). Catalysed by (E)-4-hydroxy-3-methylbut-2-enyl-diphosphate synthase: PBANKA_0507000.
7. 1-Hydroxy-2-methyl-2-butenyl 4-diphosphate => Isopentenyl diphosphate. 1-Hydroxy-2-methyl-2-butenyl 4-diphosphate + 2 Reduced ferredoxin + 2 H+ <=> Isopentenyl diphosphate + 2 Oxidized ferredoxin + H2O (R05884, EC 1.17.7.4). Catalysed by 4-hydroxy-3-methylbut-2-en-1-yl diphosphate reductase: PBANKA_0208700 (55147842).
8. Isopentenyl diphosphate <=> Dimethylallyl diphosphate. Reaction R01123. No gene is listed for this step.

[Further reactions]
  Acetyl-CoA <=> Acetoacetyl-CoA. 2 Acetyl-CoA <=> CoA + Acetoacetyl-CoA (R00238, EC 2.3.1.9). Catalysed by acetyl-CoA C-acetyltransferase: PBANKA_1314600 (55151487).
  Dimethylallyl diphosphate + Isopentenyl diphosphate => Geranyl diphosphate. Dimethylallyl diphosphate + Isopentenyl diphosphate <=> Diphosphate + Geranyl diphosphate (R01658, EC 2.5.1.1). Catalysed by farnesyl diphosphate synthase: PBANKA_0919800 (55149654).
  Geranyl diphosphate + Isopentenyl diphosphate => trans,trans-Farnesyl diphosphate. Geranyl diphosphate + Isopentenyl diphosphate <=> Diphosphate + trans,trans-Farnesyl diphosphate (R02003, EC 2.5.1.10). Catalysed by farnesyl diphosphate synthase: PBANKA_0919800.
  1-Hydroxy-2-methyl-2-butenyl 4-diphosphate => Dimethylallyl diphosphate. Dimethylallyl diphosphate + 2 Oxidized ferredoxin + H2O <=> 1-Hydroxy-2-methyl-2-butenyl 4-diphosphate + 2 Reduced ferredoxin + 2 H+ (R08210, EC 1.17.7.4). Catalysed by 4-hydroxy-3-methylbut-2-en-1-yl diphosphate reductase: PBANKA_0208700.
  trans,trans-Farnesyl diphosphate => ditrans,polycis-Polyprenyl diphosphate. trans,trans-Farnesyl diphosphate + n Isopentenyl diphosphate <=> ditrans,polycis-Polyprenyl diphosphate + n Diphosphate (R05556, EC 2.5.1.87). Catalysed by ditrans,polycis-polyprenyl diphosphate synthase: PBANKA_0704200 (55148874).
  trans,trans-Farnesyl diphosphate => all-trans-Hexaprenyl diphosphate. trans,trans-Farnesyl diphosphate + 3 Isopentenyl diphosphate <=> all-trans-Hexaprenyl diphosphate + 3 Diphosphate (R09245, EC 2.5.1.83). Catalysed by hexaprenyl diphosphate synthase: PBANKA_0300800 (55147930).
  trans,trans-Farnesyl diphosphate => S-Farnesyl protein. trans,trans-Farnesyl diphosphate + Protein-cysteine <=> S-Farnesyl protein + Diphosphate (R09844, EC 2.5.1.58). Catalysed by protein farnesyltransferase subunit beta: PBANKA_0901600 (55149469).
  Geranylgeranyl diphosphate => all-trans-Hexaprenyl diphosphate. Geranylgeranyl diphosphate + 2 Isopentenyl diphosphate <=> all-trans-Hexaprenyl diphosphate + 2 Diphosphate (R09246, EC 2.5.1.82). Catalysed by hexaprenyl diphosphate synthase: PBANKA_0300800.

This pathway is Terpenoid backbone biosynthesis - Plasmodium berghei.
KEGG pathway pbe00900
Class: Metabolism > Metabolism of terpenoids and polyketides
